One subsystem of EMBL GEMs Micromonospora echinospora DSM 43816, a genome-scale metabolic model of Micromonospora echinospora DSM 43816: 4 reactions and 8 genes.
The model file names no subsystems; reactions are grouped by the subsystem or pathway that their identifiers have in BiGG, VMH, KEGG or MetaCyc, so a group may be only a fragment of its pathway.

1. Methylglyoxal synthase, EC 4.2.3.3
   Dihydroxyacetone phosphate → Methylglyoxal + Phosphate  (cytosol)
   Genes: WP_088984465.1 (can also be spontaneous)

2. Aldose reductase (methylglyoxal), EC 1.1.1.-
   H+ + Methylglyoxal + NADPH → Acetol + NADP+  (cytosol)
   Genes: WP_088980437.1 or WP_088980465.1 or WP_088982072.1 or WP_088982805.1

3. Lactoylglutathione lyase, EC 4.4.1.5
   Reduced glutathione + Methylglyoxal → (R)-S-Lactoylglutathione  (cytosol)
   Genes: WP_088980799.1

4. Hydroxyacylglutathione hydrolase, EC 3.1.2.6
   H2O + (R)-S-Lactoylglutathione → Reduced glutathione + H+ + D-Lactate  (cytosol)
   Genes: WP_088981708.1 or WP_088983889.1

Genes: WP_088980437.1, WP_088980465.1, WP_088982072.1, WP_088982805.1, WP_088981708.1, WP_088983889.1, WP_088980799.1, WP_088984465.1

Subsystem: Methylglyoxal Metabolism